One subsystem of AGORA2 Lachnospiraceae nov ERR1022380, a genome-scale metabolic model of Lachnospiraceae nov ERR1022380, version 2.01: 10 reactions and 13 genes.
Reactions are grouped by the subsystem they have in other AGORA2 strains.

reaction | equation | compartment | EC | gene rule | PMID
4-Hydroxybutanoate:NAD+ oxidoreductase | 4-Hydroxybutanoate + NAD+ <=> H+ + NADH + Succinic semialdehyde | cytoplasm | 1.1.1.61 | ERR1022380.contigs.RAST.CDS.4249 | -
Hydroxymethylglutaryl-CoA lyase | Hydroxymethylglutaryl-CoA => Acetoacetate + Acetyl-CoA | cytoplasm | 4.1.3.4 | ERR1022380.contigs.RAST.CDS.1187 | -
Acetyl-CoA:acetoacetyl-CoA transferase, reversible | Acetoacetyl-CoA + Acetate <=> Acetoacetate + Acetyl-CoA | cytoplasm | 2.8.3.8 | unknown gene and ERR1022380.contigs.RAST.CDS.1066 | -
acetyl-CoA: 4-hydroxybutanoate CoA transferase | 4-Hydroxybutanoate + Acetyl-CoA <=> 4-Hydroxybutyryl-CoA + Acetate | cytoplasm | 2.8.3.- | ERR1022380.contigs.RAST.CDS.4254 | -
3-hydroxybutyryl-CoA dehydratase | 4-Hydroxybutyryl-CoA <=> 3-Butenoyl-CoA + H2O | cytoplasm | 4.2.1.55 | ERR1022380.contigs.RAST.CDS.4255 | -
Vinylacetyl-CoA delta3-delta2-isomerase | 3-Butenoyl-CoA <=> crotonoyl-CoA(4-) | cytoplasm | 5.3.3.3 | ERR1022380.contigs.RAST.CDS.4255 | -
acyl-CoA dehydrogenase (butanoyl-CoA) | crotonoyl-CoA(4-) + H+ + NADH <=> Butanoyl-CoA + NAD+ | cytoplasm | 1.3.8.1 | ERR1022380.contigs.RAST.CDS.2197 or ERR1022380.contigs.RAST.CDS.3243 or ERR1022380.contigs.RAST.CDS.4333 or ERR1022380.contigs.RAST.CDS.2909 or ERR1022380.contigs.RAST.CDS.1068 | -
Acetyl-CoA:butyrate-CoA transferase, reversible | Acetate + Butanoyl-CoA <=> Acetyl-CoA + Butyrate | cytoplasm | 2.8.3.8 | unknown gene and ERR1022380.contigs.RAST.CDS.1066 | -
malate decarboxylating oxidoreductase (decarboxylating) | D-Malate + NAD+ => CO2 + NADH + Pyruvate | cytoplasm | 1.1.1.83 | ERR1022380.contigs.RAST.CDS.1916 and ERR1022380.contigs.RAST.CDS.1916 | -
acetoacetyl-CoA reductase reversible | Acetoacetyl-CoA + H+ + NADPH => (S)-3-hydroxybutanoyl-CoA(4-) + NADP+ | cytoplasm | - | ERR1022380.contigs.RAST.CDS.4332 or ERR1022380.contigs.RAST.CDS.4052 | -

Genes: ERR1022380.contigs.RAST.CDS.4255, ERR1022380.contigs.RAST.CDS.4249, ERR1022380.contigs.RAST.CDS.1066, ERR1022380.contigs.RAST.CDS.4254, ERR1022380.contigs.RAST.CDS.2197, ERR1022380.contigs.RAST.CDS.3243, ERR1022380.contigs.RAST.CDS.4333, ERR1022380.contigs.RAST.CDS.2909, ERR1022380.contigs.RAST.CDS.1068, ERR1022380.contigs.RAST.CDS.1187, ERR1022380.contigs.RAST.CDS.1916, ERR1022380.contigs.RAST.CDS.4332, ERR1022380.contigs.RAST.CDS.4052

Subsystem: Butanoate metabolism